Integrated stress response (ISR) signaling pathway - Streptococcus agalactiae NEM316 (serotype III)
KEGG pathway san04156
Organism: Streptococcus agalactiae NEM316 (serotype III) (Prokaryotes > Bacteria > Bacilli > Streptococcus)
Derived from the reference map by orthology, which does not show that the pathway is active here.
Class: Cellular Processes > Cell growth and death

Genes:
tRNA-Met-1: tRNA-Met [K14230]
tRNA-Met-2: tRNA-Met [K14230]
tRNA-Met-3: tRNA-Met [K14230]
tRNA-Met-4: tRNA-Met [K14230]
tRNA-Met-5: tRNA-Met [K14230]
dnaK: Chaperone protein DnaK [K04043]
groEL: chaperonin GroEL [K04077; EC 5.6.1.7]
